Pathway: Folate transport and metabolism - Erigeron canadensis (horseweed)
KEGG pathway ecad04981
Organism: Erigeron canadensis (horseweed) (Eukaryotes > Plants > Eudicots > Daisy family)
Derived from the reference map by orthology, which does not show that the pathway is active here.
Class: Organismal Systems > Digestive system

Genes
122606930: 5-formyltetrahydrofolate cyclo-ligase, mitochondrial isoform X1 [K01934; EC 6.3.3.2]
122608292: 5-formyltetrahydrofolate cyclo-ligase-like protein COG0212 [K01934; EC 6.3.3.2]
122578268: ABC transporter G family member STR-like [K05681]
122578424: ABC transporter G family member 21-like isoform X1 [K05681]
122580118: ABC transporter G family member 14-like [K05681]
122580197: ABC transporter G family member 9-like [K05681]
122580358: ABC transporter G family member 9-like [K05681]
122580809: ABC transporter G family member 23 [K05681]
122581510: ABC transporter G family member 22-like isoform X1 [K05681]
122581511: ABC transporter G family member 20-like [K05681]
122582000: ABC transporter G family member 5 [K05681]
122584826: ABC transporter G family member 8 [K05681]
122584980: ABC transporter G family member 15-like [K05681]
122585048: ABC transporter G family member 14-like [K05681]
122585410: ABC transporter G family member 6-like [K05681]
122586346: ABC transporter G family member STR2-like [K05681]
122588937: ABC transporter G family member 25 [K05681]
122589597: ABC transporter G family member 6-like [K05681]
122590772: ABC transporter G family member 10-like [K05681]
122592699: ABC transporter G family member 26 [K05681]
122593409: ABC transporter G family member 1-like isoform X1 [K05681]
122593866: ABC transporter G family member 1-like [K05681]
122595368: ABC transporter G family member 7 isoform X1 [K05681]
122596084: ABC transporter G family member 21-like [K05681]
122598820: ABC transporter G family member 10 [K05681]
122600335: ABC transporter G family member 15-like isoform X1 [K05681]
122602876: ABC transporter G family member 11 [K05681]
122603871: ABC transporter G family member 6-like [K05681]
122604006: ABC transporter G family member 15-like [K05681]
122609066: ABC transporter G family member 22-like isoform X1 [K05681]
122609304: ABC transporter G family member 1-like [K05681]
122610142: ABC transporter G family member STR2-like [K05681]
122586453: folylpolyglutamate synthase-like isoform X1 [K01930; EC 6.3.2.17]
122604541: folylpolyglutamate synthase-like [K01930; EC 6.3.2.17]
122607686: folylpolyglutamate synthase isoform X1 [K01930; EC 6.3.2.17]
122578199: serine hydroxymethyltransferase 3, chloroplastic [K00600; EC 2.1.2.1]
122586530: serine hydroxymethyltransferase 1, mitochondrial [K00600; EC 2.1.2.1]
122591317: serine hydroxymethyltransferase 6-like [K00600; EC 2.1.2.1]
122603112: serine hydroxymethyltransferase 4-like [K00600; EC 2.1.2.1]
122603245: serine hydroxymethyltransferase 4 [K00600; EC 2.1.2.1]
122611255: LOW QUALITY PROTEIN: serine hydroxymethyltransferase 2, mitochondrial-like [K00600; EC 2.1.2.1]
122581696: homocysteine S-methyltransferase 2-like [K00547; EC 2.1.1.10]
122596164: homocysteine S-methyltransferase 1 [K00547; EC 2.1.1.10]
122607043: homocysteine S-methyltransferase 2-like [K00547; EC 2.1.1.10]
